Lysine metabolism in Cryptobacterium curtum DSM 15641
Subsystem of AGORA2 Cryptobacterium curtum DSM 15641, a genome-scale metabolic model of Cryptobacterium curtum DSM 15641, version 2.01. It holds 10 reactions and 4 genes.

1. 4-hydroxy-tetrahydrodipicolinate synthase (4HTHDS)
   L-Aspartate 4-semialdehyde + Pyruvate <=> 4-hydroxy-tetrahydrodipicolinate + Water + proton  (cytosol)
   Genes: 469378.5.721.peg

2. 4-hydroxy-tetrahydrodipicolinate reductase (4HTHDR)
   4-hydroxy-tetrahydrodipicolinate + proton + Nicotinamide adenine dinucleotide - reduced <=> Water + Nicotinamide adenine dinucleotide + 2,3,4,5-Tetrahydrodipicolinate  (cytosol)
   Genes: 469378.5.723.peg

3. Lysine biosynthesis AAA pathway 2/AcetylCoA to Lysine (ACCOALYS2)
   N2-Acetyl-L-aminoadipyl-delta-phosphate + Nicotinamide adenine dinucleotide phosphate - reduced => N2-Acetyl-L-aminoadipate semialdehyde + Nicotinamide adenine dinucleotide phosphate + hydrogenphosphate  (cytosol)
   Genes: g.1643.peg.829

4. diaminopimelate epimerase (DAPE), EC 5.1.1.7
   LL-2,6-Diaminoheptanedioate <=> meso-2,6-Diaminoheptanedioate  (cytosol)
   Genes: 469378.5.1296.peg

5. lysine decarboxylase (LYSDC), EC 4.1.1.18
   proton + L-lysine => 1,5-Diaminopentane + Carbon dioxide  (cytosol)

6. Cadaverine aminotranferase (DAPAT)
   1,5-Diaminopentane + 2-Oxoglutarate => L-glutamate + Water + proton + Piperideine  (cytosol)

7. 5-aminopentanoate:2-oxoglutarate aminotransferase (APTNAT), EC 2.6.1.48
   5-Aminopentanoate + 2-Oxoglutarate <=> L-glutamate + 5-Oxopentanoate  (cytosol)

8. glutarate-semialdehyde:NAD+ oxidoreductase (OXPTNDH), EC 1.2.1.20
   Water + Nicotinamide adenine dinucleotide + 5-Oxopentanoate <=> Glutarate + 2 proton + Nicotinamide adenine dinucleotide - reduced  (cytosol)

9. glutaryl-CoA synthetase (GLCOAS), EC 6.2.1.6
   ATP + Coenzyme A + Glutarate => ADP + glutaryl-CoA(5-) + hydrogenphosphate  (cytosol)

10. Piperideine dehydrogenase (PPRDNDH), EC 1.5.1
   2 Water + Nicotinamide adenine dinucleotide + Piperideine => 5-Aminopentanoate + proton + Nicotinamide adenine dinucleotide - reduced  (cytosol)